A KEGG organism pathway
Organism: Clavibacter capsici (Prokaryotes > Bacteria > Actinomycetota > Clavibacter)
Genes are placed on KEGG's reference pathway by orthology. The organism may not use every step.

[Reactions]
OPC8-CoA => trans-2-Enoyl-OPC8-CoA. OPC8-CoA + FAD <=> trans-2-Enoyl-OPC8-CoA + FADH2 (R07888, EC 1.3.3.6). Catalysed by acyl-CoA oxidase: AES38_03605.
3-Oxo-OPC8-CoA => OPC6-CoA. OPC6-CoA + Acetyl-CoA <=> CoA + 3-Oxo-OPC8-CoA (R07891, EC 2.3.1.16). Catalysed by acetyl-CoA acyltransferase: AES38_08010.
OPC6-CoA => trans-2-Enoyl-OPC6-CoA. OPC6-CoA + FAD <=> trans-2-Enoyl-OPC6-CoA + FADH2 (R07892, EC 1.3.3.6). Catalysed by acyl-CoA oxidase: AES38_03605.
3-Oxo-OPC6-CoA => OPC4-CoA. OPC4-CoA + Acetyl-CoA <=> CoA + 3-Oxo-OPC6-CoA (R07895, EC 2.3.1.16). Catalysed by acetyl-CoA acyltransferase: AES38_08010.
OPC4-CoA => trans-2-Enoyl-OPC4-CoA. OPC4-CoA + FAD <=> trans-2-Enoyl-OPC4-CoA + FADH2 (R07896, EC 1.3.3.6). Catalysed by acyl-CoA oxidase: AES38_03605.
3-Oxo-OPC4-CoA => (+)-7-Isojasmonic acid CoA. (+)-7-Isojasmonic acid CoA + Acetyl-CoA <=> CoA + 3-Oxo-OPC4-CoA (R07899, EC 2.3.1.16). Catalysed by acetyl-CoA acyltransferase: AES38_08010.

Name of this pathway: alpha-Linolenic acid metabolism - Clavibacter capsici
KEGG pathway ccap00592
Class: Metabolism > Lipid metabolism
